# Folate biosynthesis - Aequorivita marisscotiae
KEGG pathway aequ00790
Organism: Aequorivita marisscotiae (Prokaryotes > Bacteria > Bacteroidota > Aequorivita)
The steps and any description are KEGG's general ones. This genome's genes are matched to them by orthology.
Only part of this genome's gene assignments is listed here.
Class: Metabolism > Metabolism of cofactors and vitamins

## Tetrahydrobiopterin biosynthesis, GTP => BH4 (module M00842, partly present)
(1) GTP => Formamidopyrimidine nucleoside triphosphate. GTP + H2O <=> Formamidopyrimidine nucleoside triphosphate (R00428, EC 3.5.4.16). Catalysed by GTP cyclohydrolase IA: folE (QCQ61_06985), folE (QCQ61_09135), folE (QCQ61_13710).
(2) Formamidopyrimidine nucleoside triphosphate => 2,5-Diaminopyrimidine nucleoside triphosphate. Formamidopyrimidine nucleoside triphosphate + H2O <=> 2,5-Diaminopyrimidine nucleoside triphosphate + Formate (R05046, EC 3.5.4.16). Catalysed by GTP cyclohydrolase IA: folE.
(3) 2,5-Diaminopyrimidine nucleoside triphosphate <=> 2,5-Diamino-6-(5'-triphosphoryl-3',4'-trihydroxy-2'-oxopentyl)-amino-4-oxopyrimidine (R05048, EC 3.5.4.16). Catalysed by GTP cyclohydrolase IA: folE.
(4) 2,5-Diamino-6-(5'-triphosphoryl-3',4'-trihydroxy-2'-oxopentyl)-amino-4-oxopyrimidine => 7,8-Dihydroneopterin 3'-triphosphate. 7,8-Dihydroneopterin 3'-triphosphate + H2O <=> 2,5-Diamino-6-(5'-triphosphoryl-3',4'-trihydroxy-2'-oxopentyl)-amino-4-oxopyrimidine (R04639, EC 3.5.4.16). Catalysed by GTP cyclohydrolase IA: folE.
(5) 7,8-Dihydroneopterin 3'-triphosphate => 6-Pyruvoyltetrahydropterin. 7,8-Dihydroneopterin 3'-triphosphate <=> 6-Pyruvoyltetrahydropterin + Triphosphate (R04286, EC 4.2.3.12). Catalysed by 6-pyruvoyltetrahydropterin/6-carboxytetrahydropterin synthase: QCQ61_04370.
(6) 6-Pyruvoyltetrahydropterin => Tetrahydrobiopterin. Reaction R08208.

## Further reactions
7,8-Dihydroneopterin => 6-(Hydroxymethyl)-7,8-dihydropterin. 7,8-Dihydroneopterin <=> Glycolaldehyde + 6-(Hydroxymethyl)-7,8-dihydropterin (R03504, EC 4.1.2.25). Catalysed by 7,8-dihydroneopterin aldolase/epimerase/oxygenase: folB (QCQ61_04575).
6-(Hydroxymethyl)-7,8-dihydropterin => Dihydropteroate. 6-(Hydroxymethyl)-7,8-dihydropterin + 4-Aminobenzoate <=> Dihydropteroate + H2O (R03066, EC 2.5.1.15). Catalysed by dihydropteroate synthase: folP (QCQ61_08070).
6-Hydroxymethyl-7,8-dihydropterin diphosphate => Dihydropteroate. 6-Hydroxymethyl-7,8-dihydropterin diphosphate + 4-Aminobenzoate <=> Diphosphate + Dihydropteroate (R03067, EC 2.5.1.15). Catalysed by dihydropteroate synthase: folP.
GTP => 2,5-Diamino-6-(5-phospho-D-ribosylamino)pyrimidin-4(3H)-one. GTP + 4 H2O <=> Formate + 2,5-Diamino-6-(5-phospho-D-ribosylamino)pyrimidin-4(3H)-one + 2 Orthophosphate (R00425, EC 3.5.4.25). Catalysed by 3,4-dihydroxy 2-butanone 4-phosphate synthase / GTP cyclohydrolase II: ribB (QCQ61_14315).
7,8-Dihydroneopterin 3'-triphosphate => 6-Carboxy-5,6,7,8-tetrahydropterin. 7,8-Dihydroneopterin 3'-triphosphate + H2O <=> 6-Carboxy-5,6,7,8-tetrahydropterin + Acetaldehyde + Triphosphate (R09959, EC 4.1.2.50). Catalysed by 6-pyruvoyltetrahydropterin/6-carboxytetrahydropterin synthase: QCQ61_04370.
7,8-Dihydroneopterin => 7,8-Dihydroxanthopterin. 7,8-Dihydroneopterin + Oxygen <=> 7,8-Dihydroxanthopterin + Formate + Glycolaldehyde (R11037, EC 1.13.11.81). Catalysed by 7,8-dihydroneopterin aldolase/epimerase/oxygenase: folB.
7,8-Dihydroneopterin <=> 7,8-Dihydromonapterin (R11073, EC 5.1.99.8). Catalysed by 7,8-dihydroneopterin aldolase/epimerase/oxygenase: folB.
4a-Hydroxytetrahydrobiopterin => Dihydrobiopterin. 4a-Hydroxytetrahydrobiopterin <=> Dihydrobiopterin + H2O (R04734, EC 4.2.1.96). Catalysed by 4a-hydroxytetrahydrobiopterin dehydratase: QCQ61_11835.
